L-tryptophan biosynthesis in Anaerocolumna xylanovorans DSM 12503

Class: Amino-acid biosynthesis. Proteins placed by automatic annotation (unreviewed entries).

Sub-pathway: L-tryptophan from chorismate
Step 1 of 5: anthranilate synthase (EC 4.1.3.27). Genes: trpE (SAMN02745217_00853, A0A1M7Y0X6)
  chorismate + L-glutamine = anthranilate + pyruvate + L-glutamate + H(+) [RHEA:21732]
Step 2 of 5: anthranilate phosphoribosyltransferase (EC 2.4.2.18). Genes: trpD (SAMN02745217_00855, A0A1M7Y0R1)
  N-(5-phospho-beta-D-ribosyl)anthranilate + diphosphate = 5-phospho-alpha-D-ribose 1-diphosphate + anthranilate [RHEA:11768]
Step 3 of 5: phosphoribosylanthranilate isomerase (EC 5.3.1.24). Genes: trpF (SAMN02745217_00857, A0A1M7Y0L3)
  N-(5-phospho-beta-D-ribosyl)anthranilate = 1-(2-carboxyphenylamino)-1-deoxy-D-ribulose 5-phosphate [RHEA:21540]
Step 4 of 5: indole-3-glycerol-phosphate synthase (EC 4.1.1.48). Genes: trpC (SAMN02745217_00856, A0A1M7Y0R8)
  1-(2-carboxyphenylamino)-1-deoxy-D-ribulose 5-phosphate + H(+) = (1S,2R)-1-C-(indol-3-yl)glycerol 3-phosphate + CO2 + H2O [RHEA:23476]
Step 5 of 5: tryptophan synthase (EC 4.2.1.20). Genes: trpB (SAMN02745217_00858, A0A1M7Y0L9), trpA (SAMN02745217_00859, A0A1M7Y0Q1)
  (1S,2R)-1-C-(indol-3-yl)glycerol 3-phosphate + L-serine = D-glyceraldehyde 3-phosphate + L-tryptophan + H2O [RHEA:10532]
